EMBL GEMs Pseudospirillum japonicum DSM 7165: Oxidative Phosphorylation
Organism: Pseudospirillum japonicum DSM 7165
18 reactions and 32 genes.
The model file names no subsystems; reactions are grouped by the subsystem or pathway that their identifiers have in BiGG, VMH, KEGG or MetaCyc, so a group may be only a fragment of its pathway.

- ADP [cytosol] + Phosphate [cytosol] + 4 H+ [periplasm] => ATP [cytosol] + 3 H+ [cytosol] + H2O [cytosol]. ATP synthase (four protons for one ATP) (periplasm) (EC 3.6.3.14), encoded by WP_093308831.1 and WP_093308832.1 and WP_093308833.1 and WP_093308834.1 and WP_093308835.1 and WP_093308836.1 and WP_093308837.1 and WP_093308838.1.
- 2 H+ [cytosol] + 0.5 O2 [cytosol] + Ubiquinol-8 [cytosol] => H2O [cytosol] + Ubiquinone-8 [cytosol] + 2 H+ [extracellular space]. Cytochrome oxidase bd (ubiquinol-8: 2 protons), encoded by WP_093310764.1 and WP_093310769.1.
- 2 H+ [cytosol] + 0.5 O2 [cytosol] + Ubiquinol-8 [cytosol] => H2O [cytosol] + Ubiquinone-8 [cytosol] + 2 H+ [periplasm]. Cytochrome oxidase bd (ubiquinol-8: 2 protons) (periplasm), encoded by WP_093310764.1 and WP_093310769.1.
- L-Lactate + Ubiquinone-8 => Pyruvate + Ubiquinol-8 in the cytosol. L-Lactate dehydrogenase (ubiquinone) (EC 1.1.2.3), encoded by WP_093308951.1 and WP_093308952.1 and WP_093308953.1.
- H+ + NADPH + Ubiquinone-8 => NADP+ + Ubiquinol-8 in the cytosol. NADPH Quinone Reductase (Ubiquinone-8), encoded by WP_093309067.1.
- NAD+ + NADPH => NADH + NADP+ in the cytosol. NAD transhydrogenase (EC 1.6.1.3), encoded by WP_093307846.1.
- H+ + NADPH + Ubiquinone => NADP+ + Ubiquinol in the cytosol. QRr, encoded by WP_093309067.1.
- Ubiquinone-8 + Succinate => Fumarate + Ubiquinol-8 in the cytosol. Succinate dehydrogenase (irreversible), encoded by WP_093308242.1 and WP_093308243.1 and WP_093308244.1 and WP_093308245.1.
- 2-Demethylmenaquinol 8 [cytosol] + H+ [periplasm] + Trimethylamine N-oxide [periplasm] => 2-Demethylmenaquinone 8 [cytosol] + H2O [periplasm] + Trimethylamine [periplasm]. Trimethylamine N-oxide reductase (demethylmenaquinol 8) (periplasm), no gene assigned.
- H+ + NADPH + Oxidized thioredoxin => NADP+ + Reduced thioredoxin in the cytosol. Thioredoxin reductase (NADPH) (EC 1.8.1.9), encoded by WP_093308562.1 or WP_093309336.1 or WP_093311427.1 or (WP_093308384.1 and WP_093311427.1) or (WP_093308562.1 and WP_093311427.1) or (WP_093308718.1 and WP_093311427.1).
- 0.5 O2 + 2 Ferrocytochrome c C42H53FeN8O6S2 => H2O + 2 Ferricytochrome c in the cytosol. CYO1b, encoded by WP_093311084.1 and WP_093311087.1 and WP_093311090.1 and WP_093311093.1.
- 2 H+ [cytosol] + Ubiquinol-8 [cytosol] + 2 Ferricytochrome c [cytosol] => Ubiquinone-8 [cytosol] + 2 H+ [periplasm] + 2 Ferrocytochrome c C42H53FeN8O6S2 [cytosol]. CYO1 KT, encoded by WP_093308208.1 and WP_093308209.1 and WP_093308210.1.
- 2 H+ [cytosol] + Menaquinol 8 [cytosol] + 0.5 O2 [cytosol] => H2O [cytosol] + Menaquinone 8 [cytosol] + 2 H+ [periplasm]. Cytochrome oxidase bd (menaquinol-8: 2 protons) (periplasm), encoded by WP_093310764.1 and WP_093310769.1.
- L-Lactate + Menaquinone 8 => Menaquinol 8 + Pyruvate in the cytosol. L-Lactate dehydrogenase (menaquinone) (EC 1.1.2.3), encoded by WP_093308951.1 and WP_093308952.1 and WP_093308953.1.
- Menaquinol 8 [cytosol] + Dimethyl sulfoxide [periplasm] => Menaquinone 8 [cytosol] + Dimethyl sulfide [periplasm] + H2O [periplasm]. Dimethyl sulfoxide reductase (Menaquinol 8) (periplasm), no gene assigned.
- H+ + Menaquinone 8 + NADH => Menaquinol 8 + NAD+ in the cytosol. NADH dehydrogenase (menaquinone-8 & 0 protons), encoded by WP_093307603.1.
- Menaquinol 8 [cytosol] + Tetrathionate [periplasm] => Menaquinone 8 [cytosol] + 2 H+ [periplasm] + 2 Thiosulfate [periplasm]. Tetrathionate Dehydrogenase menaquinone 8  periplasm, no gene assigned.
- H+ + Menaquinone 8 + NADPH => Menaquinol 8 + NADP+ in the cytosol. NADPH Quinone Reductase (Menaquinone-8), encoded by WP_093307603.1.

Genes: WP_093308831.1, WP_093308832.1, WP_093308833.1, WP_093308834.1, WP_093308835.1, WP_093308836.1, WP_093308837.1, WP_093308838.1, WP_093311084.1, WP_093311087.1, WP_093311090.1, WP_093311093.1, WP_093308208.1, WP_093308209.1, WP_093308210.1, WP_093310764.1, WP_093310769.1, WP_093308951.1, WP_093308952.1, WP_093308953.1, WP_093307603.1, WP_093309067.1, WP_093307846.1, WP_093308242.1, WP_093308243.1, WP_093308244.1, WP_093308245.1, WP_093308562.1, WP_093309336.1, WP_093311427.1, WP_093308384.1, WP_093308718.1